One subsystem of Gut microbiome atlas model msp_0781, a genome-scale metabolic model of unclassified Christensenellaceae-Catabacteriaceae (metagenomic species pangenome msp_0781): 50 reactions.
The model file names no subsystems; reactions are grouped by the subsystem or pathway that their identifiers have in BiGG, VMH, KEGG or MetaCyc, so a group may be only a fragment of its pathway.

1. ATP phosphohydrolase (protein-secreting), EC 3.6.1.3, 3.6.1.5, 3.6.1.8, 3.6.1.15, 3.6.3.1, 3.6.3.2, 3.6.3.3, 3.6.3.4, 3.6.3.5, 3.6.3.6, 3.6.3.7, 3.6.3.8, 3.6.3.9, 3.6.3.10, 3.6.3.11, 3.6.3.12, 3.6.3.14, 3.6.3.15, 3.6.3.16, 3.6.3.17, 3.6.3.18, 3.6.3.19, 3.6.3.20, 3.6.3.21, 3.6.3.22, 3.6.3.23, 3.6.3.24, 3.6.3.25, 3.6.3.26, 3.6.3.27, 3.6.3.28, 3.6.3.29, 3.6.3.30, 3.6.3.31, 3.6.3.32, 3.6.3.33, 3.6.3.34, 3.6.3.35, 3.6.3.36, 3.6.3.37, 3.6.3.38, 3.6.3.39, 3.6.3.40, 3.6.3.41, 3.6.3.42, 3.6.3.43, 3.6.3.44, 3.6.3.46, 3.6.3.47, 3.6.3.48, 3.6.3.49, 3.6.3.50, 3.6.3.51, 3.6.3.52, 3.6.3.53, 3.6.4.1, 3.6.4.2, 3.6.4.3, 3.6.4.4, 3.6.4.5, 3.6.4.6, 3.6.4.7, 3.6.4.8, 3.6.4.9, 3.6.4.10, 3.6.4.11, 3.6.1.-
   H2O + ATP → ADP + Phosphate + H+  (cytosol)

2. ATP:AMP phosphotransferase, EC 2.7.4.3
   ATP + AMP ⇌ 2 ADP  (cytosol)

3. Adenosine 5'-monophosphate phosphohydrolase, EC 3.1.3.5, 3.1.3.5
   H2O + AMP → Phosphate + H+ + Adenosine  (cytosol)

4. Adenosine ribohydrolase, EC 3.2.2.1, 3.2.2.7, 3.2.2.8
   H2O + Adenosine ⇌ D-Ribose + Adenine  (cytosol)

5. Guanosine ribohydrolase, EC 3.2.2.1, 3.2.2.8
   H2O + Guanosine ⇌ D-Ribose + Guanine  (cytosol)

6. Inosine ribohydrolase, EC 3.2.2.1, 3.2.2.2, 3.2.2.8
   H2O + Inosine ⇌ D-Ribose + HYXN  (cytosol)

7. Xanthosine ribohydrolase, EC 3.2.2.1, 3.2.2.8
   H2O + Xanthosine ⇌ D-Ribose + XAN  (cytosol)

8. XMP:pyrophosphate phosphoribosyltransferase, EC 2.4.2.22, 2.4.2.8
   PRPP + XAN → PPi + XMP  (cytosol)

9. IMP:NAD+ oxidoreductase, EC 1.1.1.205
   H2O + NAD + IMP ⇌ NADH + H+ + XMP  (cytosol)

10. Xanthosine-5'-phosphate:ammonia ligase (AMP-forming), EC 6.3.4.1, 6.3.5.2
   ATP + NH3 + XMP ⇌ PPi + AMP + H+ + GMP  (cytosol)

11. ATP:(d)GMP phosphotransferase, EC 2.7.4.8
   ATP + GMP ⇌ ADP + GDP  (cytosol)

12. Guanosine 5'-monophosphate phosphohydrolase, EC 3.1.3.5, 3.1.3.5
   H2O + GMP → Phosphate + H+ + Guanosine  (cytosol)

13. guanosine:orthophosphate ribosyltransferase, EC 2.4.2.1, 2.4.2.15
   Phosphate + H+ + Guanosine ⇌ Guanine + Ribose 1-phosphate  (cytosol)

14. GMP:pyrophosphate phosphoribosyltransferase, EC 2.4.2.7, 2.4.2.8, 2.4.2.22
   PRPP + Guanine → PPi + GMP  (cytosol)

15. Deoxyguanosine:orthophosphate ribosyltransferase, EC 2.4.2.1, 2.4.2.4
   Phosphate + H+ + Deoxyguanosine ⇌ Guanine + deoxyribose-1-phosphate  (cytosol)

16. Deoxyadenosine:orthophosphate ribosyltransferase, EC 2.4.2.1, 2.4.2.4
   Phosphate + H+ + Deoxyadenosine ⇌ Adenine + deoxyribose-1-phosphate  (cytosol)

17. AMP:pyrophosphate phosphoribosyltransferase, EC 2.4.2.7, 2.4.2.8
   PRPP + Adenine → PPi + AMP  (cytosol)

18. Adenine aminohydrolase, EC 3.5.4.2
   H2O + H+ + Adenine → NH3 + HYXN  (cytosol)

19. inosine:orthophosphate ribosyltransferase, EC 2.4.2.1, 2.4.2.15
   Phosphate + H+ + Inosine ⇌ HYXN + Ribose 1-phosphate  (cytosol)

20. Deoxyinosine:orthophosphate ribosyltransferase, EC 2.4.2.1, 2.4.2.4
   Phosphate + H+ + Deoxyinosine ⇌ HYXN + deoxyribose-1-phosphate  (cytosol)

21. Adenosine:orthophosphate ribosyltransferase, EC 2.4.2.1
   Phosphate + H+ + Adenosine ⇌ Adenine + Ribose 1-phosphate  (cytosol)

22. Xanthosine:orthophosphate ribosyltransferase, EC 2.4.2.1
   Phosphate + H+ + Xanthosine ⇌ XAN + Ribose 1-phosphate  (cytosol)

23. Xanthosine-5'-phosphate:L-glutamine amido-ligase (AMP-forming), EC 6.3.5.2
   H2O + ATP + L-Glutamine + XMP → PPi + AMP + L-Glutamate + H+ + GMP  (cytosol)

24. Xanthosine 5'-phosphate phosphohydrolase, EC 3.1.3.5, 3.1.3.5
   H2O + XMP → Phosphate + H+ + Xanthosine  (cytosol)

25. ATP:GTP 3'-pyrophosphotransferase, EC 2.7.6.5
   ATP + GTP → AMP + Guanosine 5'-triphosphate,3'-diphosphate  (cytosol)

26. Guanosine 3'-diphosphate 5'-triphosphate 5'-phosphohydrolase, EC 3.6.1.11, 3.6.1.40
   H2O + Guanosine 5'-triphosphate,3'-diphosphate → Phosphate + H+ + Guanosine 3',5'-bis(diphosphate)  (cytosol)

27. GTP:pyruvate O2-phosphotransferase, EC 2.7.1.40
   GDP + Phosphoenolpyruvate → Pyruvate + GTP  (cytosol)

28. ADPribose ribophosphohydrolase, EC 3.6.1.13
   H2O + ADPribose → AMP + ribose-5-phosphate  (cytosol)

29. 5-Phosphoribosylamine:pyrophosphate phosphoribosyltransferase, EC 2.4.2.14
   H2O + L-Glutamine + PRPP → PPi + L-Glutamate + 5-Phosphoribosylamine  (cytosol)

30. 5-Phospho-D-ribosylamine:glycine ligase (ADP-forming), EC 6.3.4.13
   ATP + Glycine + 5-Phosphoribosylamine → ADP + Phosphate + H+ + GAR  (cytosol)

31. 10-Formyltetrahydrofolate:5'-phosphoribosylglycinamide, EC 2.1.2.2
   10-Formyltetrahydrofolate + GAR → H+ + Tetrahydrofolate + N-Formyl-GAR  (cytosol)

32. 5'-Phosphoribosylformylglycinamide:L-glutamine amido-ligase, EC 6.3.5.3
   H2O + ATP + L-Glutamine + N-Formyl-GAR → ADP + Phosphate + L-Glutamate + H+ + 5'-Phosphoribosylformylglycinamidine  (cytosol)

33. 2-(Formamido)-N1-(5-phosphoribosyl)acetamidine cyclo-ligase, EC 6.3.3.1
   ATP + 5'-Phosphoribosylformylglycinamidine ⇌ ADP + Phosphate + H+ + AIR  (cytosol)

34. Inosine 5'-monophosphate phosphohydrolase, EC 3.1.3.5, 3.1.3.5
   H2O + IMP → Phosphate + H+ + Inosine  (cytosol)

35. IMP 1,2-hydrolase (decyclizing), EC 3.5.4.10
   H2O + IMP ⇌ FAICAR  (cytosol)

36. IMP:L-aspartate ligase (GDP-forming), EC 6.3.4.4
   GTP + L-Aspartate + IMP ⇌ Phosphate + GDP + 2 H+ + Adenylosuccinate  (cytosol)

37. N6-(1,2-Dicarboxyethyl)AMP AMP-lyase, EC 4.3.2.2
   Adenylosuccinate ⇌ AMP + Fumarate  (cytosol)

38. 1-(5'-Phosphoribosyl)-5-amino-4-(N-succinocarboxamide)-imidazole, EC 4.3.2.2
   SAICAR ⇌ Fumarate + AICAR  (cytosol)

39. 10-Formyltetrahydrofolate:5'-phosphoribosyl-5-amino-4-, EC 2.1.2.3
   10-Formyltetrahydrofolate + AICAR → Tetrahydrofolate + FAICAR  (cytosol)

40. 2'-Deoxyguanosine 5'-monophosphate phosphohydrolase, EC 3.1.3.5, 3.1.3.5
   H2O + dGMP → Phosphate + H+ + Deoxyguanosine  (cytosol)

41. dGTP triphosphohydrolase, EC 3.1.5.1
   H+ + Deoxyguanosine + Triphosphate → H2O + dGTP  (cytosol)

42. ATP:(d)GMP phosphotransferase, EC 2.7.4.12, 2.7.4.8
   ATP + dGMP ⇌ ADP + dGDP  (cytosol)

43. dATP:pyruvate O2-phosphotransferase, EC 2.7.1.40
   Phosphoenolpyruvate + dGDP → Pyruvate + dGTP  (cytosol)

44. 2',3'-Cyclic AMP 3'-nucleotidohydrolase, EC 3.1.4.16
   H2O + 2',3'-Cyclic AMP → 3'-AMP  (cytosol)

45. 3'-Adenosine monophosphate phosphohydrolase, EC 3.1.3.6
   H2O + 3'-AMP → Phosphate + H+ + Adenosine  (cytosol)

46. 1-(5'-Phosphoribosyl)-5-amino-4-imidazolecarboxamide:pyrophosphate, EC 2.4.2.7
   PRPP + 5-Amino-4-imidazolecarboxyamide → PPi + AICAR  (cytosol)

47. 1-(5-Phosphoribosyl)-5-amino-4-carboxyimidazole:L-aspartate ligase, EC 6.3.2.6
   ATP + L-Aspartate + 5'-Phosphoribosyl-4-carboxy-5-aminoimidazole → ADP + Phosphate + 2 H+ + SAICAR  (cytosol)

48. 2',3'-Cyclic GMP 3'-nucleotidohydrolase, EC 3.1.4.16
   H2O + 2',3'-Cyclic GMP → Gp  (cytosol)

49. Guanosine 3'-phosphate phosphohydrolase, EC 3.1.3.6
   H2O + Gp → Phosphate + H+ + Guanosine  (cytosol)

50. Ribonucleotide reductase: GTP, EC 1.17.4.2
   GTP + trdrd → H2O + dGTP + trdox  (cytosol)

Subsystem: Purine metabolism